Clusters of the STRING functional association network
Organism: Pseudonocardia autotrophica
Each line gives the genes, then the name.

ttuB_1 (Putative tartrate transporter); sauU (Putative sulfoacetate transporter SauU); ttuB_2 (Putative tartrate transporter); ttuB_3 (Putative tartrate transporter); ydjE (Inner membrane metabolite transport protein YdjE); ttuB_6 (Putative tartrate transporter) -> Mixed, incl. Tetracycline resistance protein TetA/multidrug resistance protein MdtG, and Major facilitator, sugar transporter-like
OSY42022.1 (Hypothetical protein); proP_3 (Proline/betaine transporter); atzE_1 (Biuret hydrolase); OSY42025.1 (Hypothetical protein); OSY35928.1 (Acetyltransferase (GNAT) family protein); gatA_4 (Glutamyl-tRNA(Gln) amidotransferase subunit A); OSY34399.1 (Hypothetical protein) -> Mixed, incl. Amidase, and Major facilitator, sugar transporter-like
znuB (High-affinity zinc uptake system membrane protein ZnuB); znuC_1 (Zinc import ATP-binding protein ZnuC); fimA (Manganese ABC transporter substrate-binding lipoprotein precursor); cytR_1 (HTH-type transcriptional repressor CytR); OSY43901.1 (MOSC domain protein); cstA (Carbon starvation protein A); OSY42460.1 (Hypothetical protein); yciC_2 (Putative metal chaperone YciC); mntB (Manganese transport system membrane protein MntB); znuC_2 (High-affinity zinc uptake system ATP-binding protein ZnuC); SitA (Putative periplasmic iron-binding protein precursor); yciC_3 (Putative metal chaperone YciC); mntH (Divalent metal cation transporter MntH); OSY35587.1 (Hypothetical protein); sdpR_7 (Transcriptional repressor SdpR); yciC_4 (Putative metal chaperone YciC); OSY35593.1 (Hypothetical protein); OSY35594.1 (HTH domain protein); OSY35595.1 (Hypothetical protein); inhA_3 (Isonitrile hydratase); dksA (RNA polymerase-binding transcription factor DksA); OSY34558.1 (Periplasmic solute binding protein family protein) -> Mixed, incl. Zinc-uptake complex component A periplasmic, and Zinc chaperone CobW-like, C-terminal
znuB (High-affinity zinc uptake system membrane protein ZnuB); znuC_1 (Zinc import ATP-binding protein ZnuC); fimA (Manganese ABC transporter substrate-binding lipoprotein precursor); cytR_1 (HTH-type transcriptional repressor CytR); OSY43901.1 (MOSC domain protein); cstA (Carbon starvation protein A); OSY42460.1 (Hypothetical protein); yciC_2 (Putative metal chaperone YciC); mntB (Manganese transport system membrane protein MntB); znuC_2 (High-affinity zinc uptake system ATP-binding protein ZnuC); SitA (Putative periplasmic iron-binding protein precursor); yciC_3 (Putative metal chaperone YciC); mntH (Divalent metal cation transporter MntH); dksA (RNA polymerase-binding transcription factor DksA); OSY34558.1 (Periplasmic solute binding protein family protein) -> Mixed, incl. Zinc-uptake complex component A periplasmic, and Zinc ion transport
znuB (High-affinity zinc uptake system membrane protein ZnuB); znuC_1 (Zinc import ATP-binding protein ZnuC); fimA (Manganese ABC transporter substrate-binding lipoprotein precursor); mntB (Manganese transport system membrane protein MntB); znuC_2 (High-affinity zinc uptake system ATP-binding protein ZnuC); SitA (Putative periplasmic iron-binding protein precursor) -> Zinc ion transport, and ABC transporter, TroCD-like
cstA (Carbon starvation protein A); OSY42460.1 (Hypothetical protein); yciC_2 (Putative metal chaperone YciC); yciC_3 (Putative metal chaperone YciC); dksA (RNA polymerase-binding transcription factor DksA) -> Zinc chaperone CobW-like, C-terminal, and Monocarboxylic acid transmembrane transporter activity
OSY35587.1 (Hypothetical protein); sdpR_7 (Transcriptional repressor SdpR); yciC_4 (Putative metal chaperone YciC); OSY35593.1 (Hypothetical protein); OSY35594.1 (HTH domain protein); OSY35595.1 (Hypothetical protein); inhA_3 (Isonitrile hydratase) -> Mixed, incl. GyrI-like small molecule binding domain, and CobW-like, C-terminal domain superfamily
pucA (Putative xanthine dehydrogenase subunit A); nboR (Nicotine blue oxidoreductase); cutL_1 (Carbon monoxide dehydrogenase large chain); cutS_1 (Carbon monoxide dehydrogenase small chain); cutM_1 (Carbon monoxide dehydrogenase medium chain); cutS_2 (Carbon monoxide dehydrogenase small chain); cutL_2 (Carbon monoxide dehydrogenase large chain); cutM_2 (Carbon monoxide dehydrogenase medium chain); OSY44108.1 (Carbon monoxide dehydrogenase subunit G (CoxG)); cutL_3 (Carbon monoxide dehydrogenase large chain); OSY42060.1 (Hypothetical protein); OSY42061.1 (Hypothetical protein); OSY42062.1 (Hypothetical protein); OSY42063.1 (Hypothetical protein); OSY42064.1 (Hypothetical protein); OSY42065.1 (Carbon monoxide dehydrogenase subunit G (CoxG)); cutL_4 (Carbon monoxide dehydrogenase large chain); cutS_3 (Carbon monoxide dehydrogenase small chain); cutM_3 (Carbon monoxide dehydrogenase medium chain); OSY42069.1 (Hypothetical protein); cutM_4 (Carbon monoxide dehydrogenase medium chain); cutS_4 (Carbon monoxide dehydrogenase small chain); cutL_5 (Carbon monoxide dehydrogenase large chain); OSY42073.1 (XdhC and CoxI family protein); OSY42074.1 (AAA domain (dynein-related subfamily)); OSY42075.1 (VWA domain containing CoxE-like protein); cutM_5 (Carbon monoxide dehydrogenase medium chain); cutS_5 (Carbon monoxide dehydrogenase small chain); cutL_6 (Carbon monoxide dehydrogenase large chain); nicX (2,5-dihydroxypyridine 5,6-dioxygenase); maiA_1 (Maleate isomerase); OSY38921.1 (Hypothetical protein); OSY38922.1 (Hypothetical protein); nicD (N-formylmaleamate deformylase); nicF (Maleamate amidohydrolase); cdhC_2 (Caffeine dehydrogenase subunit gamma); cdhA_3 (Caffeine dehydrogenase subunit alpha); kdhA_2 (6-hydroxypseudooxynicotine dehydrogenase complex subunit alpha); naiP (Putative niacin/nicotinamide transporter NaiP); nicR_2 (HTH-type transcriptional repressor NicR); kstR2_14 (HTH-type transcriptional repressor KstR2); kdhB (6-hydroxypseudooxynicotine dehydrogenase complex subunit beta); kdhA_3 (6-hydroxypseudooxynicotine dehydrogenase complex subunit alpha); OSY37167.1 (Long-chain-fatty-acid--CoA ligase FadD13); cdhA_4 (Caffeine dehydrogenase subunit alpha); paaF_6 (2,3-dehydroadipyl-CoA hydratase); kdhA_4 (6-hydroxypseudooxynicotine dehydrogenase complex subunit alpha); cutS_6 (Carbon monoxide dehydrogenase small chain); ydcO_2 (Inner membrane protein YdcO); cutL_7 (Carbon monoxide dehydrogenase large chain); xdhA_1 (Xanthine dehydrogenase molybdenum-binding subunit); hcrB_1 (4-hydroxybenzoyl-CoA reductase subunit beta); cutS_7 (Carbon monoxide dehydrogenase small chain); cdhC_3 (Caffeine dehydrogenase subunit gamma); hcrB_2 (4-hydroxybenzoyl-CoA reductase subunit beta); xdhA_2 (Xanthine dehydrogenase molybdenum-binding subunit) -> Mixed, incl. Aldehyde oxidase/xanthine dehydrogenase, and CO dehydrogenase flavoprotein C-terminal domain
pucA (Putative xanthine dehydrogenase subunit A); nboR (Nicotine blue oxidoreductase); cutL_1 (Carbon monoxide dehydrogenase large chain); cutS_1 (Carbon monoxide dehydrogenase small chain); cutM_1 (Carbon monoxide dehydrogenase medium chain); cutS_2 (Carbon monoxide dehydrogenase small chain); cutL_2 (Carbon monoxide dehydrogenase large chain); cutM_2 (Carbon monoxide dehydrogenase medium chain); OSY44108.1 (Carbon monoxide dehydrogenase subunit G (CoxG)); cutL_3 (Carbon monoxide dehydrogenase large chain); OSY42060.1 (Hypothetical protein); OSY42061.1 (Hypothetical protein); OSY42062.1 (Hypothetical protein); OSY42063.1 (Hypothetical protein); OSY42064.1 (Hypothetical protein); OSY42065.1 (Carbon monoxide dehydrogenase subunit G (CoxG)); cutL_4 (Carbon monoxide dehydrogenase large chain); cutS_3 (Carbon monoxide dehydrogenase small chain); cutM_3 (Carbon monoxide dehydrogenase medium chain); OSY42069.1 (Hypothetical protein); cutM_4 (Carbon monoxide dehydrogenase medium chain); cutS_4 (Carbon monoxide dehydrogenase small chain); cutL_5 (Carbon monoxide dehydrogenase large chain); OSY42073.1 (XdhC and CoxI family protein); OSY42074.1 (AAA domain (dynein-related subfamily)); OSY42075.1 (VWA domain containing CoxE-like protein); cutM_5 (Carbon monoxide dehydrogenase medium chain); cutS_5 (Carbon monoxide dehydrogenase small chain); cutL_6 (Carbon monoxide dehydrogenase large chain); kdhB (6-hydroxypseudooxynicotine dehydrogenase complex subunit beta); kdhA_3 (6-hydroxypseudooxynicotine dehydrogenase complex subunit alpha); OSY37167.1 (Long-chain-fatty-acid--CoA ligase FadD13); cdhA_4 (Caffeine dehydrogenase subunit alpha); paaF_6 (2,3-dehydroadipyl-CoA hydratase); kdhA_4 (6-hydroxypseudooxynicotine dehydrogenase complex subunit alpha); cutS_6 (Carbon monoxide dehydrogenase small chain); ydcO_2 (Inner membrane protein YdcO); cutL_7 (Carbon monoxide dehydrogenase large chain); xdhA_1 (Xanthine dehydrogenase molybdenum-binding subunit); hcrB_1 (4-hydroxybenzoyl-CoA reductase subunit beta); cutS_7 (Carbon monoxide dehydrogenase small chain); cdhC_3 (Caffeine dehydrogenase subunit gamma); hcrB_2 (4-hydroxybenzoyl-CoA reductase subunit beta); xdhA_2 (Xanthine dehydrogenase molybdenum-binding subunit) -> Mixed, incl. Aldehyde oxidase/xanthine dehydrogenase, and CO dehydrogenase flavoprotein C-terminal domain
pucA (Putative xanthine dehydrogenase subunit A); nboR (Nicotine blue oxidoreductase); cutL_1 (Carbon monoxide dehydrogenase large chain); cutS_1 (Carbon monoxide dehydrogenase small chain); cutM_1 (Carbon monoxide dehydrogenase medium chain); cutS_2 (Carbon monoxide dehydrogenase small chain); cutL_2 (Carbon monoxide dehydrogenase large chain); cutM_2 (Carbon monoxide dehydrogenase medium chain); OSY44108.1 (Carbon monoxide dehydrogenase subunit G (CoxG)); cutL_3 (Carbon monoxide dehydrogenase large chain); OSY42060.1 (Hypothetical protein); OSY42061.1 (Hypothetical protein); OSY42062.1 (Hypothetical protein); OSY42063.1 (Hypothetical protein); OSY42064.1 (Hypothetical protein); OSY42065.1 (Carbon monoxide dehydrogenase subunit G (CoxG)); cutL_4 (Carbon monoxide dehydrogenase large chain); cutS_3 (Carbon monoxide dehydrogenase small chain); cutM_3 (Carbon monoxide dehydrogenase medium chain); OSY42069.1 (Hypothetical protein); cutM_4 (Carbon monoxide dehydrogenase medium chain); cutS_4 (Carbon monoxide dehydrogenase small chain); cutL_5 (Carbon monoxide dehydrogenase large chain); OSY42073.1 (XdhC and CoxI family protein); OSY42074.1 (AAA domain (dynein-related subfamily)); OSY42075.1 (VWA domain containing CoxE-like protein); cutM_5 (Carbon monoxide dehydrogenase medium chain); cutS_5 (Carbon monoxide dehydrogenase small chain); cutL_6 (Carbon monoxide dehydrogenase large chain); kdhB (6-hydroxypseudooxynicotine dehydrogenase complex subunit beta); kdhA_3 (6-hydroxypseudooxynicotine dehydrogenase complex subunit alpha); cutS_6 (Carbon monoxide dehydrogenase small chain); cutL_7 (Carbon monoxide dehydrogenase large chain); xdhA_1 (Xanthine dehydrogenase molybdenum-binding subunit); hcrB_1 (4-hydroxybenzoyl-CoA reductase subunit beta); cutS_7 (Carbon monoxide dehydrogenase small chain); cdhC_3 (Caffeine dehydrogenase subunit gamma); hcrB_2 (4-hydroxybenzoyl-CoA reductase subunit beta); xdhA_2 (Xanthine dehydrogenase molybdenum-binding subunit) -> Mixed, incl. [2Fe-2S]-binding, and Aldehyde oxidase/xanthine dehydrogenase
pucA (Putative xanthine dehydrogenase subunit A); nboR (Nicotine blue oxidoreductase); cutL_1 (Carbon monoxide dehydrogenase large chain); cutS_1 (Carbon monoxide dehydrogenase small chain); cutM_1 (Carbon monoxide dehydrogenase medium chain); cutS_2 (Carbon monoxide dehydrogenase small chain); cutL_2 (Carbon monoxide dehydrogenase large chain); cutM_2 (Carbon monoxide dehydrogenase medium chain); OSY44108.1 (Carbon monoxide dehydrogenase subunit G (CoxG)); cutL_3 (Carbon monoxide dehydrogenase large chain); cutM_5 (Carbon monoxide dehydrogenase medium chain); cutS_5 (Carbon monoxide dehydrogenase small chain); cutL_6 (Carbon monoxide dehydrogenase large chain); kdhB (6-hydroxypseudooxynicotine dehydrogenase complex subunit beta); kdhA_3 (6-hydroxypseudooxynicotine dehydrogenase complex subunit alpha); cutS_6 (Carbon monoxide dehydrogenase small chain); cutL_7 (Carbon monoxide dehydrogenase large chain); xdhA_1 (Xanthine dehydrogenase molybdenum-binding subunit); hcrB_1 (4-hydroxybenzoyl-CoA reductase subunit beta); cutS_7 (Carbon monoxide dehydrogenase small chain); cdhC_3 (Caffeine dehydrogenase subunit gamma); hcrB_2 (4-hydroxybenzoyl-CoA reductase subunit beta); xdhA_2 (Xanthine dehydrogenase molybdenum-binding subunit) -> [2Fe-2S]-binding, and Aldehyde oxidase/xanthine dehydrogenase
pucA (Putative xanthine dehydrogenase subunit A); nboR (Nicotine blue oxidoreductase); cutL_1 (Carbon monoxide dehydrogenase large chain); cutS_1 (Carbon monoxide dehydrogenase small chain); cutM_1 (Carbon monoxide dehydrogenase medium chain); cutS_2 (Carbon monoxide dehydrogenase small chain); cutL_2 (Carbon monoxide dehydrogenase large chain); cutM_2 (Carbon monoxide dehydrogenase medium chain); OSY44108.1 (Carbon monoxide dehydrogenase subunit G (CoxG)); cutL_3 (Carbon monoxide dehydrogenase large chain); cutM_5 (Carbon monoxide dehydrogenase medium chain); cutS_5 (Carbon monoxide dehydrogenase small chain); cutL_6 (Carbon monoxide dehydrogenase large chain); kdhB (6-hydroxypseudooxynicotine dehydrogenase complex subunit beta); kdhA_3 (6-hydroxypseudooxynicotine dehydrogenase complex subunit alpha); cutS_6 (Carbon monoxide dehydrogenase small chain); cutL_7 (Carbon monoxide dehydrogenase large chain) -> Mixed, incl. [2Fe-2S] binding domain, and Aldehyde oxidase/xanthine dehydrogenase
cutL_1 (Carbon monoxide dehydrogenase large chain); cutS_1 (Carbon monoxide dehydrogenase small chain); cutM_1 (Carbon monoxide dehydrogenase medium chain); cutL_3 (Carbon monoxide dehydrogenase large chain); cutM_5 (Carbon monoxide dehydrogenase medium chain); cutS_5 (Carbon monoxide dehydrogenase small chain); cutL_6 (Carbon monoxide dehydrogenase large chain); kdhB (6-hydroxypseudooxynicotine dehydrogenase complex subunit beta); kdhA_3 (6-hydroxypseudooxynicotine dehydrogenase complex subunit alpha); cutS_6 (Carbon monoxide dehydrogenase small chain); cutL_7 (Carbon monoxide dehydrogenase large chain) -> [2Fe-2S] binding domain, and Aldehyde oxidase/xanthine dehydrogenase
cutM_5 (Carbon monoxide dehydrogenase medium chain); cutS_5 (Carbon monoxide dehydrogenase small chain); cutL_6 (Carbon monoxide dehydrogenase large chain); kdhB (6-hydroxypseudooxynicotine dehydrogenase complex subunit beta); kdhA_3 (6-hydroxypseudooxynicotine dehydrogenase complex subunit alpha); cutL_7 (Carbon monoxide dehydrogenase large chain) -> [2Fe-2S] binding domain, and CO dehydrogenase flavoprotein C-terminal domain
cutL_1 (Carbon monoxide dehydrogenase large chain); cutS_1 (Carbon monoxide dehydrogenase small chain); cutM_1 (Carbon monoxide dehydrogenase medium chain); cutL_3 (Carbon monoxide dehydrogenase large chain); cutS_6 (Carbon monoxide dehydrogenase small chain) -> [2Fe-2S] binding domain, and Aldehyde oxidase/xanthine dehydrogenase
OSY41340.1 (Succinate dehydrogenase/Fumarate reductase transmembrane subunit); frdA (Fumarate reductase flavoprotein subunit); frdB_1 (Fumarate reductase iron-sulfur subunit); sucC (Succinyl-CoA ligase [ADP-forming] subunit beta); sucD_2 (Succinyl-CoA ligase [ADP-forming] subunit alpha) -> CoA-ligase, and FAD-dependent oxidoreductase SdhA/FrdA/AprA
xdhA_1 (Xanthine dehydrogenase molybdenum-binding subunit); hcrB_1 (4-hydroxybenzoyl-CoA reductase subunit beta); cutS_7 (Carbon monoxide dehydrogenase small chain); cdhC_3 (Caffeine dehydrogenase subunit gamma); hcrB_2 (4-hydroxybenzoyl-CoA reductase subunit beta); xdhA_2 (Xanthine dehydrogenase molybdenum-binding subunit) -> CO dehydrogenase flavoprotein C-terminal domain, and [2Fe-2S]-binding
OSY42060.1 (Hypothetical protein); OSY42061.1 (Hypothetical protein); OSY42062.1 (Hypothetical protein); OSY42063.1 (Hypothetical protein); OSY42064.1 (Hypothetical protein); OSY42065.1 (Carbon monoxide dehydrogenase subunit G (CoxG)); cutL_4 (Carbon monoxide dehydrogenase large chain); cutS_3 (Carbon monoxide dehydrogenase small chain); cutM_3 (Carbon monoxide dehydrogenase medium chain); OSY42069.1 (Hypothetical protein); cutM_4 (Carbon monoxide dehydrogenase medium chain); cutS_4 (Carbon monoxide dehydrogenase small chain); cutL_5 (Carbon monoxide dehydrogenase large chain); OSY42073.1 (XdhC and CoxI family protein); OSY42074.1 (AAA domain (dynein-related subfamily)); OSY42075.1 (VWA domain containing CoxE-like protein) -> Mixed, incl. Carbon-monoxide dehydrogenase, large subunit, and [2Fe-2S] binding domain
OSY42060.1 (Hypothetical protein); OSY42061.1 (Hypothetical protein); OSY42062.1 (Hypothetical protein); OSY42063.1 (Hypothetical protein); OSY42064.1 (Hypothetical protein); OSY42065.1 (Carbon monoxide dehydrogenase subunit G (CoxG)); cutL_4 (Carbon monoxide dehydrogenase large chain); cutS_3 (Carbon monoxide dehydrogenase small chain); cutM_3 (Carbon monoxide dehydrogenase medium chain); OSY42069.1 (Hypothetical protein) -> Mixed, incl. Carbon-monoxide dehydrogenase, large subunit, and Carbon monoxide dehydrogenase subunit G
OSY42065.1 (Carbon monoxide dehydrogenase subunit G (CoxG)); cutL_4 (Carbon monoxide dehydrogenase large chain); cutS_3 (Carbon monoxide dehydrogenase small chain); cutM_3 (Carbon monoxide dehydrogenase medium chain); OSY42069.1 (Hypothetical protein) -> Mixed, incl. Carbon-monoxide dehydrogenase, large subunit, and Carbon monoxide dehydrogenase subunit G
OSY42060.1 (Hypothetical protein); OSY42061.1 (Hypothetical protein); OSY42062.1 (Hypothetical protein); OSY42063.1 (Hypothetical protein); OSY42064.1 (Hypothetical protein) -> Uncharacterized
cutM_4 (Carbon monoxide dehydrogenase medium chain); cutS_4 (Carbon monoxide dehydrogenase small chain); cutL_5 (Carbon monoxide dehydrogenase large chain); OSY42073.1 (XdhC and CoxI family protein); OSY42074.1 (AAA domain (dynein-related subfamily)); OSY42075.1 (VWA domain containing CoxE-like protein) -> Mixed, incl. XdhC- CoxI, and Carbon-monoxide dehydrogenase, large subunit
OSY37167.1 (Long-chain-fatty-acid--CoA ligase FadD13); cdhA_4 (Caffeine dehydrogenase subunit alpha); paaF_6 (2,3-dehydroadipyl-CoA hydratase); kdhA_4 (6-hydroxypseudooxynicotine dehydrogenase complex subunit alpha); ydcO_2 (Inner membrane protein YdcO) -> Furfural degradation
nicX (2,5-dihydroxypyridine 5,6-dioxygenase); maiA_1 (Maleate isomerase); OSY38921.1 (Hypothetical protein); OSY38922.1 (Hypothetical protein); nicD (N-formylmaleamate deformylase); nicF (Maleamate amidohydrolase); cdhC_2 (Caffeine dehydrogenase subunit gamma); cdhA_3 (Caffeine dehydrogenase subunit alpha); kdhA_2 (6-hydroxypseudooxynicotine dehydrogenase complex subunit alpha); naiP (Putative niacin/nicotinamide transporter NaiP) -> Mixed, incl. Nicotinate and nicotinamide metabolism, and Outer membrane
OSY38922.1 (Hypothetical protein); cdhC_2 (Caffeine dehydrogenase subunit gamma); cdhA_3 (Caffeine dehydrogenase subunit alpha); kdhA_2 (6-hydroxypseudooxynicotine dehydrogenase complex subunit alpha); naiP (Putative niacin/nicotinamide transporter NaiP) -> Mixed, incl. 2Fe-2S iron-sulfur cluster binding domain, and Furfural degradation
OSY43213.1 (Carbohydrate diacid transcriptional activator CdaR); OSY43214.1 (Hypothetical protein); OSY43215.1 (Hypothetical protein); OSY43217.1 (Hypothetical protein); catD_1 (3-oxoadipate enol-lactonase 2); OSY43219.1 (Hypothetical protein); OSY43220.1 (Phthiodiolone/phenolphthiodiolone dimycocerosates ketoreductase); fgd1_2 (F420-dependent glucose-6-phosphate dehydrogenase); OSY43222.1 (Hypothetical protein); cdhA_1 (Caffeine dehydrogenase subunit alpha); coxS (Carbon monoxide dehydrogenase small chain); cdhB (Caffeine dehydrogenase subunit beta) -> Mostly uncharacterized, incl. SnoaL-like domain, and F420-dependent glucose-6-phosphate dehydrogenase
OSY43213.1 (Carbohydrate diacid transcriptional activator CdaR); OSY43214.1 (Hypothetical protein); OSY43215.1 (Hypothetical protein); OSY43217.1 (Hypothetical protein); catD_1 (3-oxoadipate enol-lactonase 2); OSY43219.1 (Hypothetical protein) -> Mixed, incl. SnoaL-like domain, and Protein of unknown function DUF917
OSY43220.1 (Phthiodiolone/phenolphthiodiolone dimycocerosates ketoreductase); fgd1_2 (F420-dependent glucose-6-phosphate dehydrogenase); OSY43222.1 (Hypothetical protein); cdhA_1 (Caffeine dehydrogenase subunit alpha); coxS (Carbon monoxide dehydrogenase small chain); cdhB (Caffeine dehydrogenase subunit beta) -> Mixed, incl. F420-dependent glucose-6-phosphate dehydrogenase, and [2Fe-2S] binding domain
WrbA_1 (NAD(P)H dehydrogenase (quinone)); OSY43481.1 (Hypothetical protein); OSY43482.1 (Hypothetical protein); OSY43489.1 (Membrane protein FdrA); bar (Barbiturase); azoB_2 (NAD(P)H azoreductase); apc4_4 (Acetophenone carboxylase delta subunit); apc3_5 (Acetophenone carboxylase gamma subunit); aam_2 (Acylamidase); OSY42096.1 (Carbon monoxide dehydrogenase subunit G (CoxG)); cdhA_2 (Caffeine dehydrogenase subunit alpha); cdhC_1 (Caffeine dehydrogenase subunit gamma); kdhA_1 (6-hydroxypseudooxynicotine dehydrogenase complex subunit alpha); rutG (Putative pyrimidine permease RutG); pucR_3 (Purine catabolism regulatory protein); OSY42102.1 (Hypothetical protein); sucD_1 (Succinyl-CoA ligase [ADP-forming] subunit alpha); OSY42104.1 (Hypothetical protein); azoB_3 (NAD(P)H azoreductase); ywrO (General stress protein 14); WrbA_2 (NAD(P)H dehydrogenase (quinone)) -> Mixed, incl. succinate-CoA ligase complex, and NADPH dehydrogenase (quinone) activity
OSY43481.1 (Hypothetical protein); OSY43482.1 (Hypothetical protein); OSY43489.1 (Membrane protein FdrA); bar (Barbiturase); apc4_4 (Acetophenone carboxylase delta subunit); apc3_5 (Acetophenone carboxylase gamma subunit); aam_2 (Acylamidase); OSY42096.1 (Carbon monoxide dehydrogenase subunit G (CoxG)); cdhA_2 (Caffeine dehydrogenase subunit alpha); cdhC_1 (Caffeine dehydrogenase subunit gamma); kdhA_1 (6-hydroxypseudooxynicotine dehydrogenase complex subunit alpha); rutG (Putative pyrimidine permease RutG); pucR_3 (Purine catabolism regulatory protein); OSY42102.1 (Hypothetical protein); sucD_1 (Succinyl-CoA ligase [ADP-forming] subunit alpha); OSY42104.1 (Hypothetical protein) -> Mixed, incl. succinate-CoA ligase complex, and Protein of unknown function DUF2877
aam_2 (Acylamidase); OSY42096.1 (Carbon monoxide dehydrogenase subunit G (CoxG)); cdhA_2 (Caffeine dehydrogenase subunit alpha); cdhC_1 (Caffeine dehydrogenase subunit gamma); kdhA_1 (6-hydroxypseudooxynicotine dehydrogenase complex subunit alpha); rutG (Putative pyrimidine permease RutG) -> Mixed, incl. Permease family, and Carbon monoxide dehydrogenase subunit G
OSY43481.1 (Hypothetical protein); OSY43482.1 (Hypothetical protein); OSY43489.1 (Membrane protein FdrA); pucR_3 (Purine catabolism regulatory protein); OSY42102.1 (Hypothetical protein); sucD_1 (Succinyl-CoA ligase [ADP-forming] subunit alpha); OSY42104.1 (Hypothetical protein) -> succinate-CoA ligase complex, and Protein of unknown function DUF2877
WrbA_1 (NAD(P)H dehydrogenase (quinone)); azoB_2 (NAD(P)H azoreductase); azoB_3 (NAD(P)H azoreductase); ywrO (General stress protein 14); WrbA_2 (NAD(P)H dehydrogenase (quinone)) -> NADPH dehydrogenase (quinone) activity, and NAD(P)H-binding
devR_1 (Transcriptional regulatory protein DevR (DosR)); vraS (Sensor protein VraS); OSY43977.1 (VWA domain containing CoxE-like protein); OSY43978.1 (AAA domain (dynein-related subfamily)); OSY43979.1 (Hypothetical protein); rpf2_1 (Resuscitation-promoting factor Rpf2 precursor); OSY44032.1 (Hypothetical protein); OSY44033.1 (VWA domain containing CoxE-like protein); OSY44034.1 (AAA domain (dynein-related subfamily)); OSY44091.1 (Hypothetical protein); OSY44093.1 (VWA domain containing CoxE-like protein); OSY44094.1 (AAA domain (dynein-related subfamily)); OSY44096.1 (Hypothetical protein); OSY42055.1 (Hypothetical protein); OSY42056.1 (AAA domain (dynein-related subfamily)); OSY42057.1 (VWA domain containing CoxE-like protein); OSY42058.1 (Hypothetical protein); OSY42059.1 (Hypothetical protein); OSY39690.1 (Hypothetical protein); OSY39691.1 (VWA domain containing CoxE-like protein); clpB1 (Chaperone protein ClpB 1) -> Mixed, incl. Cell motility, and ATPase, dynein-related, AAA domain
devR_1 (Transcriptional regulatory protein DevR (DosR)); vraS (Sensor protein VraS); OSY43977.1 (VWA domain containing CoxE-like protein); OSY43978.1 (AAA domain (dynein-related subfamily)); OSY43979.1 (Hypothetical protein); rpf2_1 (Resuscitation-promoting factor Rpf2 precursor); OSY44032.1 (Hypothetical protein); OSY44033.1 (VWA domain containing CoxE-like protein); OSY44034.1 (AAA domain (dynein-related subfamily)); OSY44091.1 (Hypothetical protein); OSY44093.1 (VWA domain containing CoxE-like protein); OSY44094.1 (AAA domain (dynein-related subfamily)); OSY44096.1 (Hypothetical protein); OSY39690.1 (Hypothetical protein); OSY39691.1 (VWA domain containing CoxE-like protein); clpB1 (Chaperone protein ClpB 1) -> Mixed, incl. Cell motility, and ATPase, dynein-related, AAA domain
